Pathway: Ubiquinone and other terpenoid-quinone biosynthesis - Sodalis glossinidius
KEGG pathway sgl00130
Organism: Sodalis glossinidius (Prokaryotes > Bacteria > Enterobacteria > Sodalis)
The steps and any description are KEGG's general ones. This genome's genes are matched to them by orthology.
Class: Metabolism > Metabolism of cofactors and vitamins

## Ubiquinone biosynthesis, prokaryotes, chorismate (+ polyprenyl-PP) => ubiquinol (module M00117, complete in this genome)
1. Chorismate <=> 4-Hydroxybenzoate. 4-Hydroxybenzoate + Pyruvate <=> Chorismate (R01302, EC 4.1.3.40). Catalysed by chorismate lyase: SG2144.
2. 4-Hydroxybenzoate + all-trans-Polyprenyl diphosphate => 4-Hydroxy-3-polyprenylbenzoate. all-trans-Polyprenyl diphosphate + 4-Hydroxybenzoate <=> 4-Hydroxy-3-polyprenylbenzoate + Diphosphate (R05000, EC 2.5.1.39). Catalysed by 4-hydroxybenzoate polyprenyltransferase: SG2143.
3. 4-Hydroxy-3-polyprenylbenzoate => 2-Polyprenylphenol. 2-Polyprenylphenol + CO2 <=> 4-Hydroxy-3-polyprenylbenzoate (R04985, EC 4.1.1.98). Catalysed by 4-hydroxy-3-polyprenylbenzoate decarboxylase: SG0116; flavin prenyltransferase: SG1612.
4. 2-Polyprenylphenol => 2-Polyprenyl-6-hydroxyphenol. 2-Polyprenylphenol + NADPH + H+ + Oxygen <=> 2-Polyprenyl-6-hydroxyphenol + NADP+ + H2O (R08768, EC 1.14.13.240). Catalysed by 2-polyprenylphenol 6-hydroxylase: SG2003.
5. 2-Polyprenyl-6-hydroxyphenol => 2-Polyprenyl-6-methoxyphenol. 2-Polyprenyl-6-hydroxyphenol + S-Adenosyl-L-methionine <=> 2-Polyprenyl-6-methoxyphenol + S-Adenosyl-L-homocysteine (R08769, EC 2.1.1.222). Catalysed by 2-polyprenyl-6-hydroxyphenyl methylase / 3-demethylubiquinone-9 3-methyltransferase: SG1583.
6. 2-Polyprenyl-6-methoxyphenol => 2-Methoxy-6-all-trans-polyprenyl-1,4-benzoquinol. 2-Polyprenyl-6-methoxyphenol + Oxygen <=> 2-Methoxy-6-all-trans-polyprenyl-1,4-benzoquinol + H2O (R12658, EC 1.14.13.-). Catalysed by 2-octaprenyl-6-methoxyphenol hydroxylase: SG2004.
7. 2-Methoxy-6-all-trans-polyprenyl-1,4-benzoquinol => 5-Methoxy-2-methyl-3-(all-trans-polyprenyl)benzene-1,4-diol. S-Adenosyl-L-methionine + 2-Methoxy-6-all-trans-polyprenyl-1,4-benzoquinol <=> S-Adenosyl-L-homocysteine + 5-Methoxy-2-methyl-3-(all-trans-polyprenyl)benzene-1,4-diol (R09737, EC 2.1.1.201). Catalysed by demethylmenaquinone methyltransferase / 2-methoxy-6-polyprenyl-1,4-benzoquinol methylase: SG0109.
8. 5-Methoxy-2-methyl-3-(all-trans-polyprenyl)benzene-1,4-diol => 3-Demethylubiquinol. 5-Methoxy-2-methyl-3-(all-trans-polyprenyl)benzene-1,4-diol + Reduced acceptor + Oxygen <=> 3-Demethylubiquinol + Acceptor + H2O (R12067, EC 1.14.99.60). Catalysed by 3-demethoxyubiquinol 3-hydroxylase: SG0812.
9. 3-Demethylubiquinol => Ubiquinol. S-Adenosyl-L-methionine + 3-Demethylubiquinol <=> S-Adenosyl-L-homocysteine + Ubiquinol (R12657, EC 2.1.1.64). Catalysed by 2-polyprenyl-6-hydroxyphenyl methylase / 3-demethylubiquinone-9 3-methyltransferase: SG1583.

## Further reactions
- Demethylmenaquinol => Menaquinol. Demethylmenaquinol + S-Adenosyl-L-methionine <=> Menaquinol + S-Adenosyl-L-homocysteine (R09736, EC 2.1.1.163). Catalysed by demethylmenaquinone methyltransferase / 2-methoxy-6-polyprenyl-1,4-benzoquinol methylase: SG0109.
- Phylloquinone => Phylloquinol. Phylloquinone + NADH + H+ <=> Phylloquinol + NAD+ (R03816, EC 1.6.5.2). Catalysed by NAD(P)H dehydrogenase (quinone): SG2098.
- Links 2-Polyprenyl-3-methyl-6-methoxy-1,4-benzoquinone and 2-Polyprenyl-3-methyl-5-hydroxy-6-methoxy-1,4-benzoquinone. 2-Polyprenyl-3-methyl-6-methoxy-1,4-benzoquinone + Reduced acceptor + Oxygen <=> 2-Polyprenyl-3-methyl-5-hydroxy-6-methoxy-1,4-benzoquinone + Acceptor + H2O (R08775, EC 1.14.13.-). Catalysed by 3-demethoxyubiquinol 3-hydroxylase: SG0812.
- Menaquinone => Menaquinol. Menaquinone + H+ + NADH <=> Menaquinol + NAD+ (R02964, EC 1.6.5.2). Catalysed by NAD(P)H dehydrogenase (quinone): SG2098.
- 2-Polyprenyl-6-methoxyphenol + Oxygen <=> 2-Polyprenyl-6-methoxy-1,4-benzoquinone + H2O (R08773, EC 1.14.13.-). Catalysed by 2-octaprenyl-6-methoxyphenol hydroxylase: SG2004.
- 2-Polyprenyl-6-methoxy-1,4-benzoquinone + S-Adenosyl-L-methionine <=> 2-Polyprenyl-3-methyl-6-methoxy-1,4-benzoquinone + S-Adenosyl-L-homocysteine (R08774). Catalysed by demethylmenaquinone methyltransferase / 2-methoxy-6-polyprenyl-1,4-benzoquinol methylase: SG0109.

## Modules complete in this genome
- Ubiquinone biosynthesis, prokaryotes, chorismate (+ polyprenyl-PP) => ubiquinol (M00117)
